Pentose phosphate pathway in Tribonema minus

Class: Carbohydrate degradation. Proteins placed by automatic annotation (unreviewed entries).

Sub-pathway: D-ribose 5-phosphate from D-ribulose 5-phosphate (non-oxidative stage)
Step 1 of 1: ribose-5-phosphate isomerase (EC 5.3.1.6). Genes: JKP88DRAFT_256575 (A0A835YQR3), JKP88DRAFT_214596 (A0A836CI02)
  aldehydo-D-ribose 5-phosphate = D-ribulose 5-phosphate [RHEA:14657]

Sub-pathway: D-glyceraldehyde 3-phosphate and beta-D-fructose 6-phosphate from D-ribose 5-phosphate and D-xylulose 5-phosphate (non-oxidative stage)
Step 2 of 3: transaldolase (EC 2.2.1.2). Genes: JKP88DRAFT_187061 (A0A835Z1Z1), JKP88DRAFT_262251 (A0A835Z7A2)
  D-sedoheptulose 7-phosphate + D-glyceraldehyde 3-phosphate = D-erythrose 4-phosphate + beta-D-fructose 6-phosphate [RHEA:17053]

Sub-pathway: D-ribulose 5-phosphate from D-glucose 6-phosphate (oxidative stage)
Step 2 of 3: 6-phosphogluconolactonase (EC 3.1.1.31). Genes: JKP88DRAFT_227099 (A0A836C903)
  6-phospho-D-glucono-1,5-lactone + H2O = 6-phospho-D-gluconate + H(+) [RHEA:12556]
Step 3 of 3: phosphogluconate dehydrogenase (NADP(+)-dependent, decarboxylating) (EC 1.1.1.44). Genes: JKP88DRAFT_13897 (A0A836CLE8)
  6-phospho-D-gluconate + NADP(+) = D-ribulose 5-phosphate + CO2 + NADPH [RHEA:10116]

Not placed at a step:
Other members. Genes: JKP88DRAFT_298084 (A0A836CPA6)
